Organism: Glycine max
Source: MapMan bin assignment (PLAZA 5.0)

TRAPP-I complex (13):
LOC100781378, LOC100306217, LOC100500020, LOC100527008, LOC100783297, LOC100305989, LOC100499988, LOC100527093, LOC100499843, LOC100499663, LOC100814071, LOC100819825, LOC100500147

MapMan bin: Vesicle trafficking > ER export trafficking > vesicle tethering
Identifier: 22.1.3
Parent bin: Vesicle trafficking > ER export trafficking
Child terms with annotated genes: Vesicle trafficking > ER export trafficking > vesicle tethering > TRAPP-I tethering complex (13)
